Organism: Cardamine hirsuta
Source: MapMan bin assignment (PLAZA 5.0)

Genes assigned to this bin (1):
- CARHR135230

MapMan bin: Protein modification > glycosylation > N-linked glycosylation > dolichol-phosphate-linked oligosaccharide precursor assembly > alpha-1,2-mannosyltransferase (ALG11)
Identifier: 18.1.1.4.5
Parent bin: Protein modification > glycosylation > N-linked glycosylation > dolichol-phosphate-linked oligosaccharide precursor assembly
